Organism: Capsella grandiflora
Source: PlantRegMap
Method: promoter motif matches that lie in conserved elements or pass the FunTFBS conservation filter

Targets with a functional binding site (FunTFBS) (66):
Cagra.0608s0009 Cagra.7526s0029 Cagra.1268s0011 Cagra.1393s0002 Cagra.3631s0015 Cagra.1772s0013 Cagra.0608s0008 Cagra.6952s0002 Cagra.5641s0031 Cagra.7234s0003 Cagra.2117s0042 Cagra.0338s0025 Cagra.4395s0202 Cagra.2098s0085 Cagra.0133s0070 Cagra.6372s0012 Cagra.0736s0023 Cagra.6254s0008 Cagra.3631s0014 Cagra.7865s0015 Cagra.1671s0247 Cagra.2420s0016 Cagra.3784s0003 Cagra.1655s0037 Cagra.1961s0029
Cagra.8407s0001 Cagra.3166s0049 Cagra.13847s0002 Cagra.4011s0001 Cagra.1365s0052 Cagra.1777s0035 Cagra.1671s0261 Cagra.3380s0001 Cagra.0454s0013 Cagra.4329s0005 Cagra.6254s0009 Cagra.16771s0003 Cagra.0799s0025 Cagra.9616s0003 Cagra.0824s0045 Cagra.4395s0205 Cagra.0202s0041 Cagra.1211s0017 Cagra.0578s0002 Cagra.0612s0083 Cagra.1393s0003 Cagra.3678s0001 Cagra.0050s0010 Cagra.1393s0001 Cagra.1777s0034
Cagra.1157s0022 Cagra.2026s0020 Cagra.1268s0020 Cagra.7393s0015 Cagra.0736s0025 Cagra.0824s0044 Cagra.0534s0016 Cagra.2460s0048 Cagra.1508s0079 Cagra.7234s0004 Cagra.0736s0024 Cagra.2248s0017 Cagra.1365s0051 Cagra.0612s0084 Cagra.6942s0005 Cagra.0926s0071

Targets with a motif in a conserved element (623):
Cagra.2240s0034, Cagra.2310s0001, Cagra.3418s0007, Cagra.0534s0047, Cagra.0824s0020, Cagra.4610s0006, Cagra.6942s0015, Cagra.1264s0013, Cagra.2692s0026, Cagra.3501s0073, Cagra.0259s0005, Cagra.1671s0209, Cagra.0824s0023, Cagra.0050s0115, Cagra.5323s0004, Cagra.10840s0025, Cagra.1189s0017, Cagra.14026s0003, Cagra.0926s0047, Cagra.0084s0054, Cagra.17706s0002, Cagra.0562s0052, Cagra.0876s0007, Cagra.1060s0003, Cagra.2776s0016,
Cagra.4195s0005, Cagra.6624s0028, Cagra.6777s0011, Cagra.1036s0040, Cagra.15036s0044, Cagra.0239s0022, Cagra.6845s0077, Cagra.0268s0024, Cagra.0897s0062, Cagra.0562s0001, Cagra.0605s0059, Cagra.1365s0010, Cagra.0342s0003, Cagra.5954s0018, Cagra.1681s0042, Cagra.8024s0008, Cagra.9801s0010, Cagra.6357s0008, Cagra.1508s0019, Cagra.0909s0030, Cagra.10304s0011, Cagra.2519s0027, Cagra.10445s0012, Cagra.0380s0064, Cagra.14002s0001,
Cagra.1642s0047, Cagra.21650s0004, Cagra.1642s0041, Cagra.0706s0010, Cagra.0133s0100, Cagra.0068s0010, Cagra.0288s0007, Cagra.16111s0010, Cagra.0248s0041, Cagra.1626s0025, Cagra.0612s0040, Cagra.2848s0088, Cagra.0884s0002, Cagra.3346s0009, Cagra.0943s0005, Cagra.2350s0106, Cagra.6845s0074, Cagra.1961s0013, Cagra.0380s0034, Cagra.6263s0007, Cagra.2306s0006, Cagra.0160s0006, Cagra.6164s0002, Cagra.1365s0050, Cagra.0562s0055,
Cagra.3517s0017, Cagra.2175s0021, Cagra.0906s0013, Cagra.6788s0007, Cagra.0537s0025, Cagra.0239s0079, Cagra.2381s0004, Cagra.1945s0003, Cagra.0568s0112, Cagra.1202s0009, Cagra.3745s0010, Cagra.1085s0015, Cagra.5120s0013, Cagra.3519s0023, Cagra.13191s0002, Cagra.0578s0012, Cagra.2471s0039, Cagra.0594s0014, Cagra.0268s0020, Cagra.3501s0110, Cagra.15036s0058, Cagra.1671s0244, Cagra.1961s0058, Cagra.1226s0002, Cagra.1361s0056,
Cagra.1383s0011, Cagra.0050s0047, Cagra.3631s0010, Cagra.0288s0009, Cagra.1961s0027, Cagra.6321s0007, Cagra.0255s0024, Cagra.0824s0027, Cagra.3418s0006, Cagra.1504s0064, Cagra.4082s0031, Cagra.0925s0017, Cagra.0202s0042, Cagra.0380s0021, Cagra.6942s0036, Cagra.0993s0015, Cagra.2418s0032, Cagra.1194s0062, Cagra.0450s0015, Cagra.3126s0019, Cagra.0897s0064, Cagra.0691s0003, Cagra.0228s0010, Cagra.5996s0002, Cagra.0248s0090,
Cagra.4491s0011, Cagra.1062s0035, Cagra.0147s0010, Cagra.1961s0054, Cagra.0005s0008, Cagra.2625s0004, Cagra.13424s0011, Cagra.0342s0008, Cagra.0891s0079, Cagra.1508s0057, Cagra.25917s0014, Cagra.0712s0018, Cagra.6133s0030, Cagra.0007s0084, Cagra.6788s0006, Cagra.2641s0008, Cagra.0716s0025, Cagra.3501s0122, Cagra.0248s0085, Cagra.4031s0027, Cagra.0053s0008, Cagra.3527s0050, Cagra.1226s0092, Cagra.2337s0004, Cagra.3598s0005,
Cagra.0716s0075, Cagra.0664s0084, Cagra.4396s0072, Cagra.1043s0028, Cagra.0995s0001, Cagra.9017s0004, Cagra.0389s0010, Cagra.0666s0017, Cagra.4326s0006, Cagra.1383s0019, Cagra.0133s0057, Cagra.2350s0019, Cagra.1681s0013, Cagra.9566s0006, Cagra.3325s0009, Cagra.1399s0010, Cagra.0551s0009, Cagra.0605s0025, Cagra.6160s0007, Cagra.4093s0013, Cagra.1383s0036, Cagra.1517s0004, Cagra.4739s0004, Cagra.1561s0046, Cagra.4082s0032,
Cagra.0736s0008, Cagra.0917s0070, Cagra.1062s0025, Cagra.1194s0074, Cagra.0342s0005, Cagra.2174s0006, Cagra.0993s0007, Cagra.1671s0082, Cagra.2238s0068, Cagra.2418s0019, Cagra.0434s0053, Cagra.0380s0056, Cagra.2440s0002, Cagra.8005s0003, Cagra.1508s0052, Cagra.0812s0025, Cagra.3501s0026, Cagra.1317s0048, Cagra.0062s0026, Cagra.1390s0019, Cagra.1961s0017, Cagra.0062s0007, Cagra.0926s0009, Cagra.0926s0013, Cagra.1618s0005,
Cagra.1757s0018, Cagra.1535s0008, Cagra.1365s0012, Cagra.0568s0005, Cagra.2281s0007, Cagra.2660s0002, Cagra.0645s0025, Cagra.0891s0081, Cagra.9616s0001, Cagra.1626s0049, Cagra.1968s0053, Cagra.0288s0004, Cagra.0007s0036, Cagra.0084s0041, Cagra.0925s0080, Cagra.0824s0036, Cagra.1968s0116, Cagra.3501s0138, Cagra.3527s0031, Cagra.4138s0021, Cagra.0239s0029, Cagra.1390s0002, Cagra.1517s0028, Cagra.5323s0008, Cagra.10840s0003,
Cagra.0698s0009, Cagra.7055s0010, Cagra.2098s0071, Cagra.0007s0018, Cagra.7888s0009, Cagra.0926s0008, Cagra.2776s0006, Cagra.3519s0022, Cagra.3517s0052, Cagra.1264s0004, Cagra.0157s0002, Cagra.2098s0070, Cagra.0094s0023, Cagra.1097s0008, Cagra.0664s0069, Cagra.1562s0034, Cagra.0666s0013, Cagra.1961s0077, Cagra.0698s0010, Cagra.2281s0005, Cagra.2383s0010, Cagra.0562s0051, Cagra.4091s0014, Cagra.3756s0007, Cagra.1725s0076,
Cagra.1225s0073, Cagra.1561s0053, Cagra.0255s0010, Cagra.0003s0031, Cagra.4396s0054, Cagra.6133s0021, Cagra.1361s0021, Cagra.0629s0014, Cagra.5641s0020, Cagra.0495s0064, Cagra.1658s0007, Cagra.2381s0003, Cagra.2519s0041, Cagra.0050s0119, Cagra.2776s0005, Cagra.0154s0017, Cagra.2471s0022, Cagra.25917s0005, Cagra.4290s0019, Cagra.6767s0002, Cagra.0568s0077, Cagra.8472s0006, Cagra.0917s0019, Cagra.0380s0007, Cagra.0551s0064,
Cagra.2315s0005, Cagra.8418s0002, Cagra.1062s0023, Cagra.0635s0017, Cagra.0434s0052, Cagra.6845s0076, Cagra.3418s0005, Cagra.0090s0027, Cagra.16435s0016, Cagra.10015s0001, Cagra.0534s0027, Cagra.0050s0027, Cagra.15036s0052, Cagra.0380s0055, Cagra.0218s0005, Cagra.0537s0024, Cagra.0998s0011, Cagra.13768s0014, Cagra.0248s0111, Cagra.1383s0037, Cagra.11598s0009, Cagra.0026s0013, Cagra.2117s0051, Cagra.3060s0002, Cagra.1225s0110,
Cagra.0050s0052, Cagra.2007s0042, Cagra.0380s0008, Cagra.1681s0022, Cagra.1671s0251, Cagra.5961s0006, Cagra.3501s0099, Cagra.3823s0019, Cagra.12076s0011, Cagra.0487s0021, Cagra.1671s0166, Cagra.2515s0053, Cagra.7242s0007, Cagra.1671s0025, Cagra.9128s0003, Cagra.0090s0023, Cagra.0050s0116, Cagra.0925s0032, Cagra.0448s0009, Cagra.5557s0007, Cagra.2515s0048, Cagra.0239s0051, Cagra.10221s0015, Cagra.0613s0006, Cagra.0205s0002,
Cagra.0686s0057, Cagra.1671s0252, Cagra.2897s0008, Cagra.0316s0049, Cagra.0846s0013, Cagra.2515s0057, Cagra.0824s0028, Cagra.22847s0002, Cagra.10427s0003, Cagra.1952s0032, Cagra.1390s0004, Cagra.2007s0013, Cagra.1517s0029, Cagra.16943s0002, Cagra.0846s0012, Cagra.0026s0001, Cagra.4894s0019, Cagra.14982s0002, Cagra.10726s0002, Cagra.2350s0023, Cagra.2129s0013, Cagra.1838s0029, Cagra.2991s0028, Cagra.0917s0017, Cagra.0255s0042,
Cagra.2350s0090, Cagra.0917s0016, Cagra.1456s0004, Cagra.0993s0084, Cagra.1225s0079, Cagra.0664s0077, Cagra.0114s0069, Cagra.1725s0059, Cagra.0917s0050, Cagra.0605s0047, Cagra.0086s0045, Cagra.0255s0035, Cagra.2494s0004, Cagra.0228s0016, Cagra.1671s0307, Cagra.2281s0004, Cagra.1078s0020, Cagra.0897s0093, Cagra.4669s0003, Cagra.0334s0009, Cagra.0570s0014, Cagra.0316s0064, Cagra.9490s0001, Cagra.0179s0041, Cagra.0578s0007,
Cagra.3954s0020, Cagra.2897s0023, Cagra.0205s0001, Cagra.2935s0014, Cagra.9017s0005, Cagra.0897s0009, Cagra.0613s0003, Cagra.1822s0006, Cagra.1968s0025, Cagra.1365s0011, Cagra.1995s0008, Cagra.3598s0017, Cagra.4031s0037, Cagra.25917s0006, Cagra.8452s0002, Cagra.10304s0010, Cagra.21096s0001, Cagra.0645s0010, Cagra.3823s0020, Cagra.4237s0018, Cagra.8346s0001, Cagra.0605s0109, Cagra.0430s0057, Cagra.0349s0001, Cagra.5013s0006,
Cagra.2515s0052, Cagra.5323s0005, Cagra.5414s0028, Cagra.1957s0009, Cagra.0570s0042, Cagra.0402s0081, Cagra.2026s0019, Cagra.2567s0002, Cagra.0133s0017, Cagra.0147s0012, Cagra.0120s0005, Cagra.1194s0009, Cagra.3325s0004, Cagra.0608s0014, Cagra.2238s0025, Cagra.0202s0037, Cagra.2240s0018, Cagra.3706s0027, Cagra.0712s0024, Cagra.1268s0005, Cagra.0338s0017, Cagra.2235s0034, Cagra.1629s0063, Cagra.2281s0034, Cagra.0268s0021,
Cagra.1696s0031, Cagra.13578s0001, Cagra.18243s0001, Cagra.0402s0010, Cagra.5742s0017, Cagra.25155s0001, Cagra.2515s0056, Cagra.0645s0015, Cagra.3467s0040, Cagra.4845s0007, Cagra.3807s0052, Cagra.1714s0008, Cagra.15822s0013, Cagra.1504s0047, Cagra.0050s0004, Cagra.2455s0001, Cagra.1508s0018, Cagra.0926s0050, Cagra.1372s0013, Cagra.3706s0022, Cagra.1968s0111, Cagra.0926s0024, Cagra.4091s0022, Cagra.2516s0027, Cagra.1211s0005,
Cagra.0686s0030, Cagra.2350s0081, Cagra.0897s0082, Cagra.0179s0044, Cagra.0114s0050, Cagra.0812s0002, Cagra.1232s0009, Cagra.1626s0024, Cagra.2350s0086, Cagra.0925s0050, Cagra.0578s0081, Cagra.0686s0024, Cagra.3519s0033, Cagra.3501s0096, Cagra.0402s0009, Cagra.1681s0041, Cagra.0534s0014, Cagra.2098s0028, Cagra.2369s0003, Cagra.12076s0002, Cagra.1365s0113, Cagra.9490s0006, Cagra.1043s0027, Cagra.1642s0087, Cagra.0682s0001,
Cagra.0068s0011, Cagra.0084s0089, Cagra.0134s0005, Cagra.2515s0033, Cagra.4326s0007, Cagra.13611s0003, Cagra.1670s0024, Cagra.2235s0036, Cagra.2240s0023, Cagra.0551s0060, Cagra.0534s0013, Cagra.1517s0034, Cagra.1968s0128, Cagra.0751s0023, Cagra.1268s0004, Cagra.0575s0004, Cagra.1125s0018, Cagra.14982s0003, Cagra.3166s0070, Cagra.3519s0032, Cagra.0133s0101, Cagra.3542s0011, Cagra.0605s0024, Cagra.1390s0037, Cagra.23907s0012,
Cagra.0288s0012, Cagra.2306s0007, Cagra.4006s0020, Cagra.0993s0006, Cagra.0268s0009, Cagra.2117s0050, Cagra.2418s0024, Cagra.15158s0002, Cagra.15036s0019, Cagra.0684s0012, Cagra.2238s0067, Cagra.0483s0087, Cagra.0551s0010, Cagra.3706s0023, Cagra.4031s0044, Cagra.1725s0065, Cagra.0084s0001, Cagra.0202s0003, Cagra.1013s0006, Cagra.6845s0072, Cagra.2625s0005, Cagra.3631s0011, Cagra.1301s0004, Cagra.1642s0006, Cagra.9490s0018,
Cagra.5641s0004, Cagra.8111s0010, Cagra.1365s0001, Cagra.2641s0018, Cagra.4243s0017, Cagra.0062s0041, Cagra.1504s0070, Cagra.3262s0002, Cagra.1013s0046, Cagra.16778s0005, Cagra.0712s0021, Cagra.0807s0005, Cagra.1194s0050, Cagra.0897s0015, Cagra.0568s0116, Cagra.6254s0024, Cagra.1968s0151, Cagra.1891s0021, Cagra.1642s0077, Cagra.0578s0085, Cagra.2179s0038, Cagra.1036s0072, Cagra.1085s0057, Cagra.1508s0051, Cagra.20893s0008,
Cagra.0381s0006, Cagra.8164s0004, Cagra.2564s0012, Cagra.8452s0001, Cagra.2897s0024, Cagra.0666s0012, Cagra.2418s0018, Cagra.0906s0015, Cagra.0268s0022, Cagra.0004s0008, Cagra.0698s0032, Cagra.1671s0286, Cagra.3706s0004, Cagra.6054s0003, Cagra.0288s0006, Cagra.1194s0033, Cagra.13424s0003, Cagra.10427s0001, Cagra.1225s0096, Cagra.16630s0004, Cagra.1194s0037, Cagra.1361s0009, Cagra.1305s0022, Cagra.2418s0030, Cagra.6942s0001,
Cagra.3166s0027, Cagra.1671s0083, Cagra.1664s0001, Cagra.3930s0008, Cagra.1451s0001, Cagra.23907s0011, Cagra.1517s0033, Cagra.6845s0032, Cagra.0568s0103, Cagra.1757s0017, Cagra.1361s0016, Cagra.1655s0056, Cagra.9568s0001, Cagra.0534s0048, Cagra.1004s0009, Cagra.1036s0070, Cagra.4331s0003, Cagra.0844s0045, Cagra.2248s0024, Cagra.10188s0001, Cagra.1226s0071, Cagra.8004s0002, Cagra.2331s0002, Cagra.0891s0041, Cagra.0612s0093,
Cagra.1671s0297, Cagra.0897s0016, Cagra.4031s0053, Cagra.0612s0041, Cagra.4093s0017, Cagra.8996s0004, Cagra.10840s0006, Cagra.1670s0004, Cagra.2374s0064, Cagra.0686s0020, Cagra.1561s0054, Cagra.0844s0002, Cagra.1390s0020, Cagra.5222s0005, Cagra.1225s0080, Cagra.0342s0041, Cagra.1671s0020, Cagra.2179s0039, Cagra.0716s0019, Cagra.2346s0010, Cagra.0686s0079, Cagra.1960s0008, Cagra.0946s0032

Regulon: Cagra.1671s0247 targets
